A KEGG organism pathway
Organism: Acanthamoeba castellanii (Eukaryotes > Protists > Amoebozoa > Acanthamoeba)
Projected from a reference pathway through KEGG orthologs, so not all of it need apply to this organism.

## Reaction sequence 1
(1) Uracil <=> 5,6-Dihydrouracil. 5,6-Dihydrouracil + NADP+ <=> Uracil + NADPH + H+ (R00978, EC 1.3.1.2). Catalysed by dihydropyrimidine dehydrogenase (NADP+): ACA1_192070.
(2) 5,6-Dihydrouracil <=> 3-Ureidopropionate. 5,6-Dihydrouracil + H2O <=> 3-Ureidopropionate (R02269, EC 3.5.2.2). Catalysed by dihydropyrimidinase: ACA1_059520.
(3) 3-Ureidopropionate => beta-Alanine. 3-Ureidopropionate + H2O <=> beta-Alanine + CO2 + Ammonia (R00905, EC 3.5.1.6). Catalysed by beta-ureidopropionase: ACA1_295740.
(4) New starting compound: Thymine <=> (R)-5,6-Dihydrothymine. (R)-5,6-Dihydrothymine + NADP+ <=> Thymine + NADPH + H+ (R01415, EC 1.3.1.2). Catalysed by dihydropyrimidine dehydrogenase (NADP+): ACA1_192070.
(5) (R)-5,6-Dihydrothymine <=> (R)-3-Ureidoisobutyrate. (R)-5,6-Dihydrothymine + H2O <=> (R)-3-Ureidoisobutyrate (R03055, EC 3.5.2.2). Catalysed by dihydropyrimidinase: ACA1_059520.
(6) (R)-3-Ureidoisobutyrate => (R)-3-Amino-2-methylpropanoate. (R)-3-Ureidoisobutyrate + H2O <=> (R)-3-Amino-2-methylpropanoate + CO2 + Ammonia (R04666, EC 3.5.1.6). Catalysed by beta-ureidopropionase: ACA1_295740.

## Reaction sequence 2
(1) UMP <=> UDP. ATP + UMP <=> ADP + UDP (R00158, EC 2.7.4.14). Catalysed by UMP-CMP kinase: ACA1_061880.
(2) UDP <=> UTP. ATP + UDP <=> ADP + UTP (R00156, EC 2.7.4.6). Catalysed by nucleoside-diphosphate kinase: ACA1_218640.
(3) UTP => CTP. ATP + UTP + Ammonia <=> ADP + Orthophosphate + CTP (R00571, EC 6.3.4.2). Catalysed by CTP synthase: ACA1_069310. Alternatively: ATP + UTP + L-Glutamine + H2O <=> ADP + Orthophosphate + CTP + L-Glutamate (R00573, EC 6.3.4.2). Catalysed by CTP synthase: ACA1_069310.
(4) CTP <=> CDP. ATP + CDP <=> ADP + CTP (R00570, EC 2.7.4.6). Catalysed by nucleoside-diphosphate kinase: ACA1_218640.

## Reaction sequence 3
(1) L-Glutamine => Carbamoyl phosphate. 2 ATP + L-Glutamine + HCO3- + H2O <=> 2 ADP + Orthophosphate + L-Glutamate + Carbamoyl phosphate (R00575, EC 6.3.5.5). Catalysed by carbamoyl-phosphate synthase / aspartate carbamoyltransferase / dihydroorotase: ACA1_267180.
(2) Carbamoyl phosphate => N-Carbamoyl-L-aspartate. Carbamoyl phosphate + L-Aspartate <=> Orthophosphate + N-Carbamoyl-L-aspartate (R01397, EC 2.1.3.2). Catalysed by aspartate carbamoyltransferase catalytic subunit: ACA1_289920; carbamoyl-phosphate synthase / aspartate carbamoyltransferase / dihydroorotase: ACA1_267180.
(3) N-Carbamoyl-L-aspartate <=> (S)-Dihydroorotate. (S)-Dihydroorotate + H2O <=> N-Carbamoyl-L-aspartate (R01993, EC 3.5.2.3). Catalysed by carbamoyl-phosphate synthase / aspartate carbamoyltransferase / dihydroorotase: ACA1_267180.
(4) (S)-Dihydroorotate <=> Orotate. (S)-Dihydroorotate + Quinone <=> Orotate + Hydroquinone (R01868, EC 1.3.5.2). Catalysed by dihydroorotate dehydrogenase: ACA1_061890.
(5) Orotate + 5-Phospho-alpha-D-ribose 1-diphosphate <=> Orotidine 5'-phosphate. Orotidine 5'-phosphate + Diphosphate <=> Orotate + 5-Phospho-alpha-D-ribose 1-diphosphate (R01870, EC 2.4.2.10). Catalysed by uridine monophosphate synthetase: ACA1_269680.
(6) Orotidine 5'-phosphate => UMP. Orotidine 5'-phosphate <=> UMP + CO2 (R00965, EC 4.1.1.23). Catalysed by uridine monophosphate synthetase: ACA1_269680.

## Reaction sequence 4 (genes listed for only part of it)
(1) UDP => dUDP. dUDP + Thioredoxin disulfide + H2O <=> Thioredoxin + UDP (R02018, EC 1.17.4.1). Catalysed by ribonucleoside-diphosphate reductase subunit M1: ACA1_119180.
(2) dUDP <=> dUTP. ATP + dUDP <=> ADP + dUTP (R02331, EC 2.7.4.6). Catalysed by nucleoside-diphosphate kinase: ACA1_218640.
(3) dUTP => dUMP. dUTP + H2O <=> dUMP + Diphosphate (R02100, EC 3.6.1.23). Catalysed by dUTP diphosphatase: ACA1_105900, ACA1_359770, ACA1_371250, ACA1_386510.
(4) dUMP => dTMP. dUMP + 5,10-Methylenetetrahydrofolate <=> Dihydrofolate + dTMP (R02101, EC 2.1.1.45). Catalysed by dihydrofolate reductase / thymidylate synthase: ACA1_199730.
(5) dTMP => dTDP. Reaction R02094. No gene is listed for this step.
(6) dTDP <=> dTTP. ATP + dTDP <=> ADP + dTTP (R02093, EC 2.7.4.6). Catalysed by nucleoside-diphosphate kinase: ACA1_218640.

## Reaction sequence 5
(1) ADP => dADP. dADP + Thioredoxin disulfide + H2O <=> Thioredoxin + ADP (R02017, EC 1.17.4.1). Catalysed by ribonucleoside-diphosphate reductase subunit M1: ACA1_119180.
(2) dADP => dATP. ATP + dADP <=> ADP + dATP (R01137, EC 2.7.4.6). Catalysed by nucleoside-diphosphate kinase: ACA1_218640.
(3) New starting compound: GDP => dGDP. dGDP + Thioredoxin disulfide + H2O <=> GDP + Thioredoxin (R02019, EC 1.17.4.1). Catalysed by ribonucleoside-diphosphate reductase subunit M1: ACA1_119180.
(4) dGDP => dGTP. ATP + dGDP <=> ADP + dGTP (R01857, EC 2.7.4.6). Catalysed by nucleoside-diphosphate kinase: ACA1_218640.
(5) New starting compound: CDP => dCDP. dCDP + Thioredoxin disulfide + H2O <=> Thioredoxin + CDP (R02024, EC 1.17.4.1). Catalysed by ribonucleoside-diphosphate reductase subunit M1: ACA1_119180.
(6) dCDP <=> dCTP. ATP + dCDP <=> ADP + dCTP (R02326, EC 2.7.4.6). Catalysed by nucleoside-diphosphate kinase: ACA1_218640.
(7) New starting compound: UDP => dUDP. Reaction R02018 (ACA1_119180), as in step 1 of reaction sequence 4.
(8) dUDP <=> dUTP. Reaction R02331 (ACA1_218640), as in step 2 of reaction sequence 4.

## Further reactions
* 3-Oxopropanoate => 3-Hydroxypropanoate. 3-Hydroxypropanoate + NADP+ <=> 3-Oxopropanoate + NADPH + H+ (R09289, EC 1.1.1.-). Catalysed by 3-hydroxy acid dehydrogenase / malonic semialdehyde reductase: ACA1_276080.
* Uracil => UMP. UMP + Diphosphate <=> Uracil + 5-Phospho-alpha-D-ribose 1-diphosphate (R00966, EC 2.4.2.9). Catalysed by uracil phosphoribosyltransferase: ACA1_078200, ACA1_078500, ACA1_148460.
* UMP => Uridine. UMP + H2O <=> Uridine + Orthophosphate (R00963, EC 3.1.3.5). Catalysed by 5'-nucleotidase: ACA1_033640, ACA1_226180.
* Uridine => UMP. ATP + Uridine <=> ADP + UMP (R00964, EC 2.7.1.48). Catalysed by uridine kinase: ACA1_078040, ACA1_171500, ACA1_216370, ACA1_226690.
* Uridine => UMP. UTP + Uridine <=> UDP + UMP (R00967). Catalysed by uridine kinase: ACA1_078040, ACA1_171500, ACA1_216370, ACA1_226690.
* Uridine => UMP. GTP + Uridine <=> GDP + UMP (R00968, EC 2.7.1.48). Catalysed by uridine kinase: ACA1_078040, ACA1_171500, ACA1_216370, ACA1_226690.
* Uridine => UMP. ITP + Uridine <=> IDP + UMP (R00970). Catalysed by uridine kinase: ACA1_078040, ACA1_171500, ACA1_216370, ACA1_226690.
* Uridine <=> Uracil. Uridine + Orthophosphate <=> Uracil + alpha-D-Ribose 1-phosphate (R01876, EC 2.4.2.3). Catalysed by uridine phosphorylase: ACA1_183130.
* Uridine => UMP. dGTP + Uridine <=> dGDP + UMP (R01880). Catalysed by uridine kinase: ACA1_078040, ACA1_171500, ACA1_216370, ACA1_226690.
* Uridine => UMP. dTTP + Uridine <=> dTDP + UMP (R02097). Catalysed by uridine kinase: ACA1_078040, ACA1_171500, ACA1_216370, ACA1_226690.
* Uridine => UMP. dCTP + Uridine <=> dCDP + UMP (R02327). Catalysed by uridine kinase: ACA1_078040, ACA1_171500, ACA1_216370, ACA1_226690.
* Uridine => UMP. dUTP + Uridine <=> dUDP + UMP (R02332). Catalysed by uridine kinase: ACA1_078040, ACA1_171500, ACA1_216370, ACA1_226690.
* UDP => UMP. UDP + H2O <=> UMP + Orthophosphate (R00155, EC 3.6.1.6). Catalysed by soluble calcium-activated nucleotidase 1: ACA1_277780, ACA1_330420, ACA1_330550.
* dUMP => Deoxyuridine. dUMP + H2O <=> Deoxyuridine + Orthophosphate (R02102, EC 3.1.3.5, 3.1.3.89). Catalysed by 5'-nucleotidase: ACA1_033640, ACA1_226180; 5'-deoxynucleotidase: ACA1_070910.
* Deoxyuridine => dUMP. ATP + Deoxyuridine <=> ADP + dUMP (R02099, EC 2.7.1.21). Catalysed by thymidine kinase: ACA1_116430.
* Deoxyuridine <=> Uracil. Deoxyuridine + Orthophosphate <=> Uracil + 2-Deoxy-D-ribose 1-phosphate (R02484, EC 2.4.2.3). Catalysed by uridine phosphorylase: ACA1_183130.
* dTMP => Thymidine. dTMP + H2O <=> Thymidine + Orthophosphate (R01569, EC 3.1.3.5, 3.1.3.89). Catalysed by 5'-nucleotidase: ACA1_033640, ACA1_226180; 5'-deoxynucleotidase: ACA1_070910.
* Thymidine => dTMP. ATP + Thymidine <=> ADP + dTMP (R01567, EC 2.7.1.21). Catalysed by thymidine kinase: ACA1_116430.
* UTP => dUTP. dUTP + Thioredoxin disulfide + H2O <=> UTP + Thioredoxin (R02023, EC 1.17.4.2). Catalysed by ribonucleoside-triphosphate reductase (thioredoxin): ACA1_356770.
* Cytidine => CMP. ATP + Cytidine <=> ADP + CMP (R00513, EC 2.7.1.48). Catalysed by uridine kinase: ACA1_078040, ACA1_171500, ACA1_216370, ACA1_226690.
* CMP => Cytidine. CMP + H2O <=> Cytidine + Orthophosphate (R00511, EC 3.1.3.5). Catalysed by 5'-nucleotidase: ACA1_033640, ACA1_226180.
* Cytidine => CMP. UTP + Cytidine <=> UDP + CMP (R00516). Catalysed by uridine kinase: ACA1_078040, ACA1_171500, ACA1_216370, ACA1_226690.
* CMP <=> CDP. ATP + CMP <=> ADP + CDP (R00512, EC 2.7.4.14). Catalysed by UMP-CMP kinase: ACA1_061880.
* dCMP => dUMP. dCMP + H2O <=> dUMP + Ammonia (R01663, EC 3.5.4.12). Catalysed by dCMP deaminase: ACA1_134110.
* dCMP => Deoxycytidine. dCMP + H2O <=> Deoxycytidine + Orthophosphate (R01664, EC 3.1.3.5, 3.1.3.89). Catalysed by 5'-nucleotidase: ACA1_033640, ACA1_226180; 5'-deoxynucleotidase: ACA1_070910.
* Deoxycytidine => dCMP. ATP + Deoxycytidine <=> ADP + dCMP (R01666, EC 2.7.1.74). Catalysed by deoxyadenosine/deoxycytidine kinase: ACA1_183140.
* dCMP <=> dCDP. ATP + dCMP <=> ADP + dCDP (R01665, EC 2.7.4.14). Catalysed by UMP-CMP kinase: ACA1_061880.
* 2'-Deoxy-5-hydroxymethylcytidine-5'-diphosphate => 2'-Deoxy-5-hydroxymethylcytidine-5'-triphosphate. 2'-Deoxy-5-hydroxymethylcytidine-5'-diphosphate + ATP <=> 2'-Deoxy-5-hydroxymethylcytidine-5'-triphosphate + ADP (R00139, EC 2.7.4.6). Catalysed by nucleoside-diphosphate kinase: ACA1_218640.
* Deoxycytidine => Deoxyuridine. Deoxycytidine + H2O <=> Deoxyuridine + Ammonia (R02485, EC 3.5.4.5). Catalysed by cytidine deaminase: ACA1_239550.
* Cytidine => CMP. GTP + Cytidine <=> GDP + CMP (R00517, EC 2.7.1.48). Catalysed by uridine kinase: ACA1_078040, ACA1_171500, ACA1_216370, ACA1_226690.
* Cytidine => CMP. dATP + Cytidine <=> dADP + CMP (R01548). Catalysed by uridine kinase: ACA1_078040, ACA1_171500, ACA1_216370, ACA1_226690.
* Cytidine => Uridine. Cytidine + H2O <=> Uridine + Ammonia (R01878, EC 3.5.4.5). Catalysed by cytidine deaminase: ACA1_239550.
* Cytidine => CMP. dGTP + Cytidine <=> dGDP + CMP (R02091). Catalysed by uridine kinase: ACA1_078040, ACA1_171500, ACA1_216370, ACA1_226690.
* Cytidine => CMP. dCTP + Cytidine <=> dCDP + CMP (R02371). Catalysed by uridine kinase: ACA1_078040, ACA1_171500, ACA1_216370, ACA1_226690.
* Cytidine => CMP. dUTP + Cytidine <=> dUDP + CMP (R02372). Catalysed by uridine kinase: ACA1_078040, ACA1_171500, ACA1_216370, ACA1_226690.
* CTP => dCTP. dCTP + Thioredoxin disulfide + H2O <=> CTP + Thioredoxin (R02022, EC 1.17.4.2). Catalysed by ribonucleoside-triphosphate reductase (thioredoxin): ACA1_356770.

The pathway described above: Pyrimidine metabolism - Acanthamoeba castellanii
KEGG pathway acan00240
Class: Metabolism > Nucleotide metabolism

## Modules complete in this genome
* Pyrimidine degradation, uracil => beta-alanine, thymine => 3-aminoisobutanoate (M00046)
* Pyrimidine ribonucleotide biosynthesis, UMP => UDP/UTP,CDP/CTP (M00052)
